Pathway: Tyrosine metabolism - Desulfovibrio fairfieldensis
KEGG pathway dfi00350
Organism: Desulfovibrio fairfieldensis (Prokaryotes > Bacteria > Thermodesulfobacteriota > Desulfovibrio)
Derived from the reference map by orthology, which does not show that the pathway is active here.
Class: Metabolism > Amino acid metabolism

Reactions
- L-Tyrosine <=> 3-(4-Hydroxyphenyl)pyruvate. L-Tyrosine + 2-Oxoglutarate <=> 3-(4-Hydroxyphenyl)pyruvate + L-Glutamate (R00734, EC 2.6.1.1, 2.6.1.9). Catalysed by aspartate aminotransferase: AXF13_13335; histidinol-phosphate aminotransferase: AXF13_10700; aspartate aminotransferase: AXF13_12630.
- 2,4-Dihydroxyhept-2-enedioate => Succinate semialdehyde. Succinate semialdehyde + Pyruvate <=> 2,4-Dihydroxyhept-2-enedioate (R01647, EC 4.1.2.52). Catalysed by 4-hydroxy-2-oxoheptanedioate aldolase: AXF13_00870.
- Succinate semialdehyde => Succinate. Succinate semialdehyde + NAD+ + H2O <=> Succinate + NADH + H+ (R00713, EC 1.2.1.16). Catalysed by succinate-semialdehyde dehydrogenase / glutarate-semialdehyde dehydrogenase: gabD (AXF13_15585).
- Succinate semialdehyde => Succinate. Succinate semialdehyde + NADP+ + H2O <=> Succinate + NADPH + H+ (R00714, EC 1.2.1.16, 1.2.1.79). Catalysed by succinate-semialdehyde dehydrogenase / glutarate-semialdehyde dehydrogenase: gabD.
- 3,4-Dihydroxyphenylethyleneglycol <=> 3,4-Dihydroxymandelaldehyde. 3,4-Dihydroxyphenylethyleneglycol + NAD+ <=> 3,4-Dihydroxymandelaldehyde + NADH + H+ (R04880, EC 1.1.1.1). Catalysed by acetaldehyde dehydrogenase / alcohol dehydrogenase: AXF13_04215; alcohol dehydrogenase: AXF13_01565.
